DNA replication in [Clostridium] hylemonae DSM 15053

Class: Genetic information processing. Proteins placed by automatic annotation (unreviewed entries).

Member: ribonucleoside-diphosphate reductase (EC 1.17.4.1). Genes: CLOHYLEM_04083 (C0BW96), CLOHYLEM_04084 (C0BW97)
  a 2'-deoxyribonucleoside 5'-diphosphate + [thioredoxin]-disulfide + H2O = a ribonucleoside 5'-diphosphate + [thioredoxin]-dithiol [RHEA:23252]
